Organism: Amborella trichopoda
Source: MapMan bin assignment (PLAZA 5.0)

Reductase (1):
ATR0684G206

Nitrite reductase (1):
ATR0009G021

MapMan bin: Nutrient uptake > nitrogen assimilation > nitrate assimilation
Identifier: 25.1.3
Parent bin: Nutrient uptake > nitrogen assimilation
Child terms with annotated genes: Nutrient uptake > nitrogen assimilation > nitrate assimilation > nitrate reductase (1); Nutrient uptake > nitrogen assimilation > nitrate assimilation > nitrite reductase (1)
